IMP biosynthesis via salvage pathway in Desulfofundulus salinus

Class: Purine metabolism. Proteins placed by automatic annotation (unreviewed entries).

Sub-pathway: IMP from hypoxanthine
Step 1 of 1: hypoxanthine phosphoribosyltransferase (EC 2.4.2.8). Genes: hpt (D7024_08380, A0A494X229)
  IMP + diphosphate = hypoxanthine + 5-phospho-alpha-D-ribose 1-diphosphate [RHEA:17973]
  GMP + diphosphate = guanine + 5-phospho-alpha-D-ribose 1-diphosphate [RHEA:25424]
